One subsystem of EMBL GEMs Muricauda ruestringensis DSM 13258, a genome-scale metabolic model of Muricauda ruestringensis DSM 13258: 4 reactions and 3 genes.
The model file names no subsystems; reactions are grouped by the subsystem or pathway that their identifiers have in BiGG, VMH, KEGG or MetaCyc, so a group may be only a fragment of its pathway.

- DCMP + H+ + H2O <=> DUMP + Ammonium in the cytosol. DCMP deaminase (EC 3.5.4.12), encoded by WP_014032833.1.
- Cytidine + ITP => CMP + H+ + IDP in the cytosol. ITP:cytidine 5'-phosphotransferase (EC 2.7.1.48), encoded by WP_014031586.1.
- H+ + IDP + Phosphoenolpyruvate => ITP + Pyruvate in the cytosol. Pyruvate kinase(5) (EC 2.7.1.40), encoded by WP_014032529.1.
- ITP + Uridine => H+ + IDP + UMP in the cytosol. Uridine kinase (ITP:Uridine) (EC 2.7.1.48), encoded by WP_014031586.1.

Subsystem: Pyrimidine metabolism